# Xylene degradation - Caldimonas aquatica
KEGG pathway saqa00622
Organism: Caldimonas aquatica (Prokaryotes > Bacteria > Betaproteobacteria > Caldimonas)
The steps and any description are KEGG's general ones. This genome's genes are matched to them by orthology.
Class: Metabolism > Xenobiotics biodegradation and metabolism

## Catechol meta-cleavage, catechol => acetyl-CoA / 4-methylcatechol => propanoyl-CoA (module M00569, complete in this genome)
1. Catechol => 2-Hydroxymuconate semialdehyde. Catechol + Oxygen <=> 2-Hydroxymuconate semialdehyde (R00816, EC 1.13.11.2). Catalysed by catechol 2,3-dioxygenase: OMP39_09090.
2. 2-Hydroxymuconate semialdehyde => 2-Hydroxymuconate. 2-Hydroxymuconate semialdehyde + NAD+ + H2O <=> 2-Hydroxymuconate + NADH + H+ (R02762, EC 1.2.1.85). Catalysed by aminomuconate-semialdehyde/2-hydroxymuconate-6-semialdehyde dehydrogenase: OMP39_09100.
3. 2-Hydroxymuconate <=> gamma-Oxalocrotonate (R03966, EC 5.3.2.6). Catalysed by 4-oxalocrotonate tautomerase: OMP39_09140.
4. gamma-Oxalocrotonate => 2-Hydroxy-2,4-pentadienoate. gamma-Oxalocrotonate <=> 2-Hydroxy-2,4-pentadienoate + CO2 (R02602, EC 4.1.1.77). Catalysed by 2-oxo-3-hexenedioate decarboxylase: dmpH (OMP39_09115).
* Alternative to steps 2-4: 2-Hydroxymuconate semialdehyde => 2-Hydroxy-2,4-pentadienoate. 2-Hydroxy-2,4-pentadienoate + Formate <=> 2-Hydroxymuconate semialdehyde + H2O (R02604, EC 3.7.1.9). Catalysed by 2-hydroxymuconate-semialdehyde hydrolase: OMP39_09105.
5. 2-Hydroxy-2,4-pentadienoate => 4-Hydroxy-2-oxopentanoate. 2-Hydroxy-2,4-pentadienoate + H2O <=> 4-Hydroxy-2-oxopentanoate (R02601, EC 4.2.1.80). Catalysed by 2-oxopent-4-enoate/cis-2-oxohex-4-enoate hydratase: dmpE (OMP39_09110).
6. 4-Hydroxy-2-oxopentanoate => Pyruvate + Acetaldehyde. Acetaldehyde + Pyruvate <=> 4-Hydroxy-2-oxopentanoate (R00750, EC 4.1.3.39). Catalysed by 4-hydroxy-2-oxovalerate/4-hydroxy-2-oxohexanoate aldolase: dmpG (OMP39_09130).
7. Acetaldehyde <=> Acetyl-CoA. Acetaldehyde + CoA + NAD+ <=> Acetyl-CoA + NADH + H+ (R00228, EC 1.2.1.10). Catalysed by acetaldehyde/propanal dehydrogenase: OMP39_09125.
8. New starting compound: 4-Methylcatechol => 2-Hydroxy-5-methyl-cis,cis-muconic semialdehyde. 4-Methylcatechol + Oxygen <=> 2-Hydroxy-5-methyl-cis,cis-muconic semialdehyde (R05295, EC 1.13.11.2). Catalysed by catechol 2,3-dioxygenase: OMP39_09090.
9. 2-Hydroxy-5-methyl-cis,cis-muconic semialdehyde => 2-Hydroxy-5-methyl-cis,cis-muconate. 2-Hydroxy-5-methyl-cis,cis-muconic semialdehyde + NAD+ + H2O <=> 2-Hydroxy-5-methyl-cis,cis-muconate + NADH + H+ (R05353, EC 1.2.1.85). Catalysed by aminomuconate-semialdehyde/2-hydroxymuconate-6-semialdehyde dehydrogenase: OMP39_09100.
10. 2-Hydroxy-5-methyl-cis,cis-muconate <=> 2-Oxo-5-methyl-cis-muconate (R05389, EC 5.3.2.6). Catalysed by 4-oxalocrotonate tautomerase: OMP39_09140.
11. 2-Oxo-5-methyl-cis-muconate => 2-Hydroxy-cis-hex-2,4-dienoate. 2-Oxo-5-methyl-cis-muconate <=> 2-Hydroxy-cis-hex-2,4-dienoate + CO2 (R05374, EC 4.1.1.77). Catalysed by 2-oxo-3-hexenedioate decarboxylase: dmpH.
* Alternative to steps 9-11: 2-Hydroxy-5-methyl-cis,cis-muconic semialdehyde => 2-Hydroxy-cis-hex-2,4-dienoate. 2-Hydroxy-5-methyl-cis,cis-muconic semialdehyde + H2O <=> Formate + 2-Hydroxy-cis-hex-2,4-dienoate (R05865, EC 3.7.1.9). Catalysed by 2-hydroxymuconate-semialdehyde hydrolase: OMP39_09105.
12. 2-Hydroxy-cis-hex-2,4-dienoate => 4-Hydroxy-2-oxohexanoic acid. 2-Hydroxy-cis-hex-2,4-dienoate + H2O <=> 4-Hydroxy-2-oxohexanoic acid (R05864, EC 4.2.1.132). Catalysed by 2-oxopent-4-enoate/cis-2-oxohex-4-enoate hydratase: dmpE.
13. 4-Hydroxy-2-oxohexanoic acid => Pyruvate + Propanal. Propanal + Pyruvate <=> 4-Hydroxy-2-oxohexanoic acid (R05298, EC 4.1.3.43). Catalysed by 4-hydroxy-2-oxovalerate/4-hydroxy-2-oxohexanoate aldolase: dmpG.
14. Propanal <=> Propanoyl-CoA. Propanal + NAD+ + CoA <=> Propanoyl-CoA + NADH + H+ (R09097, EC 1.2.1.87). Catalysed by acetaldehyde/propanal dehydrogenase: OMP39_09125.

## Further reactions
* 2,3-Dihydroxytoluene => 2-Hydroxy-6-keto-2,4-heptadienoate. 2,3-Dihydroxytoluene + Oxygen <=> 2-Hydroxy-6-keto-2,4-heptadienoate (R04089, EC 1.13.11.2). Catalysed by catechol 2,3-dioxygenase: OMP39_09090.

## Modules complete in this genome
* Catechol meta-cleavage, catechol => acetyl-CoA / 4-methylcatechol => propanoyl-CoA (M00569)
